superpathway of rosmarinic acid biosynthesis

Organism: Arabidopsis thaliana Ler
Source: LerCyc enzyme list, placed on PMN pathways by enzyme name (computationally predicted pathway/genome database)

Steps:
[rosmarinic acid biosynthesis II]
1. 5,6,7,8-tetrahydrobiopterin + L-tyrosine + dioxygen => L-dopa + 4a-hydroxy-L-erythro-5,6,7,8-tetrahydrobiopterin (EC 1.14.16.2; TYROSINE-3-MONOOXYGENASE-RXN)
   no enzyme is linked to this step in the database
2. L-dopa + 2-oxoglutarate <=> 3-(3,4-dihydroxyphenyl)pyruvate + L-glutamate (EC 2.6.1.49; 2.6.1.49-RXN)
   no enzyme is linked to this step in the database
3. 3-(3,4-dihydroxyphenyl)pyruvate + NAD(P)H + H+ => (R)-3-(3,4-dihydroxyphenyl)lactate + NAD(P)+ (EC 1.1.1.237; RXN-7632)
   no enzyme is linked to this step in the database
4. (R)-3-(3,4-dihydroxyphenyl)lactate + (E)-caffeoyl-CoA => rosmarinate + coenzyme A (EC 2.3.1.140; RXN-7633)
   enzyme: rosmarinic acid synthase, encoded by GENE-AXX17_AT4G33600
[rosmarinic acid biosynthesis I]
5. L-phenylalanine => trans-cinnamate + ammonium (EC 4.3.1.25, 4.3.1.24; PHENYLALANINE-AMMONIA-LYASE-RXN)
   enzyme: phenylalanine ammonia-lyase, encoded by GENE-AXX17_AT5G03600, GENE-AXX17_AT3G47660, GENE-AXX17_AT2G33820, GENE-AXX17_AT3G10120
6. H+ + trans-cinnamate + dioxygen + NADPH => H2O + NADP+ + 4-coumarate (EC 1.14.13.11; TRANS-CINNAMATE-4-MONOOXYGENASE-RXN)
   enzyme: cinnamate 4-hydroxylase, encoded by GENE-AXX17_AT2G26590
7. 4-coumarate + coenzyme A + ATP => (E)-4-coumaroyl-CoA + AMP + diphosphate (EC 6.2.1.12; 4-COUMARATE--COA-LIGASE-RXN)
   enzyme: 4-coumarate--CoA ligase, encoded by GENE-AXX17_AT3G22710, GENE-AXX17_AT4G05000, GENE-AXX17_AT1G45890, GENE-AXX17_AT1G58670, GENE-AXX17_AT3G22720
8. (R+)-3-(4-hydroxyphenyl)lactate + (E)-4-coumaroyl-CoA => 4-coumaroyl-4'-hydroxyphenyllactate + coenzyme A (EC 2.3.1.-; RXN-7626)
   no enzyme is linked to this step in the database
9. 4-coumaroyl-4'-hydroxyphenyllactate + a reduced [NADPH-hemoprotein reductase] + dioxygen => 4-coumaroyl-3',4'-dihydroxyphenyllactate + an oxidized [NADPH-hemoprotein reductase] + H2O (EC 1.14.14.-; RXN-7630)
   no enzyme is linked to this step in the database
10. 4-coumaroyl-3',4'-dihydroxyphenyllactate + a reduced [NADPH-hemoprotein reductase] + dioxygen => rosmarinate + an oxidized [NADPH-hemoprotein reductase] + H2O (EC 1.14.14.-; RXN-7631)
   no enzyme is linked to this step in the database
11. 4-coumaroyl-4'-hydroxyphenyllactate + a reduced [NADPH-hemoprotein reductase] + dioxygen => caffeoyl-4'-hydroxyphenyllactate + an oxidized [NADPH-hemoprotein reductase] + H2O (EC 1.14.14.-; RXN-7628)
   no enzyme is linked to this step in the database
   follows step 8
12. caffeoyl-4'-hydroxyphenyllactate + a reduced [NADPH-hemoprotein reductase] + dioxygen => rosmarinate + an oxidized [NADPH-hemoprotein reductase] + H2O (EC 1.14.14.-; RXN-7629)
   no enzyme is linked to this step in the database
13. L-tyrosine + 2-oxoglutarate <=> 3-(4-hydroxyphenyl)pyruvate + L-glutamate (EC 2.6.1.1, 2.6.1.57, 2.6.1.5, 2.6.1.27; TYROSINE-AMINOTRANSFERASE-RXN)
   enzyme: tyrosine aminotransferase, encoded by GENE-AXX17_AT5G52970, GENE-AXX17_AT1G64720, GENE-AXX17_AT5G50520, GENE-AXX17_AT1G75220, GENE-AXX17_AT5G33500
14. 3-(4-hydroxyphenyl)pyruvate + NAD(P)H + H+ => (R+)-3-(4-hydroxyphenyl)lactate + NAD(P)+ (EC 1.1.1.237; 1.1.1.222-RXN)
   no enzyme is linked to this step in the database

Genes (16): GENE-AXX17_AT4G33600, GENE-AXX17_AT5G03600, GENE-AXX17_AT3G47660, GENE-AXX17_AT2G33820, GENE-AXX17_AT3G10120, GENE-AXX17_AT2G26590, GENE-AXX17_AT3G22710, GENE-AXX17_AT4G05000, GENE-AXX17_AT1G45890, GENE-AXX17_AT1G58670, GENE-AXX17_AT3G22720, GENE-AXX17_AT5G52970, GENE-AXX17_AT1G64720, GENE-AXX17_AT5G50520, GENE-AXX17_AT1G75220, GENE-AXX17_AT5G33500

Identifier: PWY-5071
Pathway class: Cinnamate Biosynthesis
Sub-pathways: rosmarinic acid biosynthesis II; rosmarinic acid biosynthesis I
Linked pathways: L-tyrosine -> L-tyrosine biosynthesis II
Expected taxonomic range: Tracheophyta
Expected taxonomic range: Tracheophyta
References: PMID 12482446, 12721853, 11943155, 5484678, 15284489, 16133208, 7948897

Summary (from the reference record of this pathway):
General background: This superpathway illustrates the metabolic steps of the rosmarinic acid biosynthesis. Rosmarinic acid (RA) is an ester of caffeic acid and 3,4-dihydrophenyllactic acid and is widely spread in species of the Lamiaceae and Boraginaceae [PMID 12482446] but also occurs in lower plants such as ferns and hornworts [PMID 12721853]. Beside rosmarinic acid its 3'-O-β-glucoside (rosmarinic acid 3'-O-β-glucoside) has been identified in the hornwort Anthoceros agrestis [PMID 16133208] accumulating up to 1% of the cell dry weight. Other rosmarinic acid derivatives of biological importance are lithospermic acid, a conjugate of rosmarinic acid and caffeic acid, and lithospermic acid B a dimer of rosmarinic acid [PMID 12482446]. The biosynthesis of rosmarinic acid has been extensively studied for two reasons. Rosmarinic acid has been shown to be a useful compound with regard to medicine virtue and as food additive. In addition, RA is considered as a preformed, constitutively accumulated compound involved in the defense against microbes. The other reason was the challenge to unravel the interesting biosynthesis consisting of two parallel biosynthetic pathways that have to be regulated in a coordinated manner [PMID 11943155]. About the pathway: RA biosynthesis has been first investigated in Mentha arvense and Mentha piperita [PMID 5484678] confirming the involvement of two parallel pathways for the making of rosmarinic acid. The metabolic origin for the formation of the two crucial compounds coumaroyl-CoA and 4-hydroxyphenyllactate was identified as L-phenylalanine and L-tyrosine, respectively. The most experimental support for the RA biosynthesis has been obtained from species of the Lamiaceae family (Coleus blumei, Anchusa officinalis) elucidating the detailed enzymatic steps resulting in the formation of RA (rosmarinic acid biosynthesis I) [PMID 12482446]. Coumaroyl-CoA is one of the essential components being used for the assembly of rosmarinic acid. It is derived from L-phenylalanine in three well characterized enzymatic steps in plants catalyzed by L-phenylalanine-ammonia-lyase (PAL), cinnamic acid 4-hydroxylase (C4H) and 4-coumaric acid-CoA ligase (4CL) (compare phenylpropanoid biosynthesis, initial reactions). The other metabolic branch contributing to the biosynthesis of RA originates from L-tyrosine resulting in the formation of 4-hydroxyphenyllactate (4HPL). The two moieties of the parallel pathways are connected by rosmarinic acid synthase (RAS) catalyzing a transesterification reaction. The RAS accepted caffeoyl-CoA and 3,4-dihydroxyphenyllactic acid (DHPL) resulting in the formation of rosmarinic acid. It should be noted that only the R(+)-stereoisomer of 3,4-dihydroxyphenyllactic acid is accepted by the RAS. On the other side 4-coumaroyl-CoA and either DHPL or its monohydroxylated isomer, 4-hydroxyphenyllactic acid (pHPL) was converted to their corresponding coumaroyl-hydroxyphenyllactates. The enzymatic capability of RAS and the precedent enzyme hydroxypuruvate reductase [PMID 15284489] to accept different substrates (mono- or dihydroxylated forms of phenyllactates/phenylacetates) prompted the proposition for a potential second biosynthetic route for RA (rosmarinic acid biosynthesis II). The enzyme catalyzing the entry step into this potential pathway is tyrosine hydroxylase (EC 1.14.16.2) and has been purified from Portulaca grandiflora. The formation of L-3,4-dihydroxyphenylalanine (DOPA) can also be accomplished by the action of polyphenol oxidases (EC 1.10.3.1) (e.g. [PMID 7948897]). It is not known precisely at what stage or order in the rosmarinic acid biosynthesis the two hydroxygroups in the 3- and 3'-position of the phenolic rings of 4-coumaroyl-4'-hydroxyphenyllactate are introduced. These two last steps are catalyzed by two separate cytochrome P450 dependent monooxygenases introducing hydroxyl groups to the 3- and 3'-position of 4-coumaroyl-4'-hydroxyphenyllactate [PMID 11943155]. Whereas the 3-hydroxylation of this hydroxycinnamic acid ester has been established the 3'-hydroxylation has yet to be fully characterized.
